One subsystem of EMBL GEMs Acetobacter papayae JCM 25143, a genome-scale metabolic model of Acetobacter papayae JCM 25143: 4 reactions and 1 gene.
The model file names no subsystems; reactions are grouped by the subsystem or pathway that their identifiers have in BiGG, VMH, KEGG or MetaCyc, so a group may be only a fragment of its pathway.

reaction | equation | compartment | EC | gene rule | PMID
Betaine-aldehyde dehydrogenase | Betaine aldehyde + H2O + NAD+ -> Glycine betaine + 2 H+ + NADH | cytosol | 1.2.1.8 | WP_025861252.1 | -
Betaine-homocysteine S-methyltransferase | Glycine betaine + L-Homocysteine -> L-Methionine + N,N-Dimethylglycine | cytosol | 2.1.1.5 | - | -
DMGDH | FAD + H2O + N,N-Dimethylglycine <-> FADH2 + Formaldehyde + Sarcosine | cytosol | - | - | -
Dihydrolipoamide dehydrogenase | NAD+ + Dihydrolipoyl carrier protein LarG -> H+ + NADH + Lipoyl carrier protein LarG | cytosol | - | - | -

Subsystem: Glycine, serine and threonine metabolism